# Valine, leucine and isoleucine degradation - Amedibacterium intestinale JCM 30884
KEGG pathway aarg00280
Organism: Amedibacterium intestinale JCM 30884 (Prokaryotes > Bacteria > other Bacillota > Amedibacterium)
Derived from the reference map by orthology, which does not show that the pathway is active here.
Class: Metabolism > Amino acid metabolism

Reactions
* (S)-2-Methylbutanoyl-CoA => 2-Methylbut-2-enoyl-CoA. (S)-2-Methylbutanoyl-CoA + Acceptor <=> 2-Methylbut-2-enoyl-CoA + Reduced acceptor (R03172, EC 1.3.8.1). Catalysed by butyryl-CoA dehydrogenase: bcd2 (Aargi30884_03080).
* Acetyl-CoA <=> Acetoacetyl-CoA. 2 Acetyl-CoA <=> CoA + Acetoacetyl-CoA (R00238, EC 2.3.1.9). Catalysed by acetyl-CoA C-acetyltransferase: Aargi30884_03070.
* 2-Methylpropanoyl-CoA => 2-Methylprop-2-enoyl-CoA. 2-Methylpropanoyl-CoA + Acceptor <=> 2-Methylprop-2-enoyl-CoA + Reduced acceptor (R02661, EC 1.3.8.1). Catalysed by butyryl-CoA dehydrogenase: bcd2.
* (S)-3-Hydroxyisobutyrate <=> (S)-Methylmalonate semialdehyde. (S)-3-Hydroxyisobutyrate + NAD+ <=> (S)-Methylmalonate semialdehyde + NADH + H+ (R05066, EC 1.1.1.31). Catalysed by 3-hydroxyisobutyrate dehydrogenase: ykwC (Aargi30884_29580).
* (S)-Methylmalonate semialdehyde => Methylmalonate. (S)-Methylmalonate semialdehyde + NAD+ + H2O <=> Methylmalonate + NADH + H+ (R03869, EC 1.2.1.3). Catalysed by aldehyde dehydrogenase (NAD+): Aargi30884_10040.
